7-cyano-7-deazaguanine biosynthesis in Streptomyces violaceoruber

Class: Purine metabolism. Proteins placed by automatic annotation (unreviewed entries).

Member: 6-carboxytetrahydropterin synthase (EC 4.1.2.50). Genes: B1H20_22615 (A0A1V0UN04)
  7,8-dihydroneopterin 3'-triphosphate + H2O = 6-carboxy-5,6,7,8-tetrahydropterin + triphosphate + acetaldehyde + 2 H(+) [RHEA:27966]
Member: 7-carboxy-7-deazaguanine synthase (EC 4.3.99.3). Genes: queE (B1H20_22620, A0A1V0UFX3)
  6-carboxy-5,6,7,8-tetrahydropterin + H(+) = 7-carboxy-7-carbaguanine + NH4(+) [RHEA:27974]
